One subsystem of Lelliottia_amnigena_S28_bc28_testmultiplegenomes (TheMEMOLab/SalmonMicrobialGenomeAtlas_SMGA), a genome-scale metabolic model of Lelliottia amnigena: 13 reactions and 22 genes.
The model file names no subsystems; reactions are grouped by the subsystem or pathway that their identifiers have in BiGG, VMH, KEGG or MetaCyc, so a group may be only a fragment of its pathway.

1. Acetyl phosphate phosphohydrolase, EC 3.6.1.7
   H2O + Acetyl phosphate → H+ + Phosphate + Acetate  (cytosol)
   Genes: Lelliottia_amnigena_S28_bc28__testmultiplegenomes.RAST.CDS.3376 or Lelliottia_amnigena_S28_bc28__testmultiplegenomes.RAST.CDS.751

2. S lactaldehyde NAD plus oxidoreductase, EC 1.2.1.-, 1.2.1.21, 1.2.1.22
   H2O + Nicotinamide adenine dinucleotide + L-Lactaldehyde ⇌ 2 H+ + Nicotinamide adenine dinucleotide - reduced + L-Lactate  (cytosol)
   Genes: Lelliottia_amnigena_S28_bc28__testmultiplegenomes.RAST.CDS.2395 or (Lelliottia_amnigena_S28_bc28__testmultiplegenomes.RAST.CDS.110 or Lelliottia_amnigena_S28_bc28__testmultiplegenomes.RAST.CDS.111) or Lelliottia_amnigena_S28_bc28__testmultiplegenomes.RAST.CDS.2129

3. S Lactate ferricytochrome c 2 oxidoreductase, EC 1.1.2.3
   L-Lactate + 2 Ferricytochrome c-553 ⇌ 2 H+ + Pyruvate + 2 Ferrocytochrome c-553  (cytosol)
   Genes: Lelliottia_amnigena_S28_bc28__testmultiplegenomes.RAST.CDS.2145

4. ATP pyruvate water phosphotransferase, EC 2.7.9.2
   ATP + H2O + Pyruvate → 3 H+ + Phosphate + AMP + Phosphoenolpyruvate  (cytosol)
   Genes: Lelliottia_amnigena_S28_bc28__testmultiplegenomes.RAST.CDS.442

5. phosphate oxaloacetate carboxy lyase adding phosphatephosphoenolpyruvate forming, EC 4.1.1.31
   H+ + Phosphate + Oxaloacetate ⇌ H2O + CO2 + Phosphoenolpyruvate  (cytosol)
   Genes: Lelliottia_amnigena_S28_bc28__testmultiplegenomes.RAST.CDS.2444

6. Acetyl CoA formate C acetyltransferase, EC 2.3.1.54
   Pyruvate + Coenzyme A → Acetyl-CoA + Formate  (cytosol)
   Genes: Lelliottia_amnigena_S28_bc28__testmultiplegenomes.RAST.CDS.2968 or Lelliottia_amnigena_S28_bc28__testmultiplegenomes.RAST.CDS.2969 or Lelliottia_amnigena_S28_bc28__testmultiplegenomes.RAST.CDS.909 or Lelliottia_amnigena_S28_bc28__testmultiplegenomes.RAST.CDS.822 or Lelliottia_amnigena_S28_bc28__testmultiplegenomes.RAST.CDS.821

7. acetyl CoA glyoxylate C acetyltransferase thioester hydrolysing carboxymethyl forming, EC 2.3.3.9, 4.1.3.2
   H2O + Acetyl-CoA + Glyoxylate → H+ + Coenzyme A + L-Malate  (cytosol)
   Genes: Lelliottia_amnigena_S28_bc28__testmultiplegenomes.RAST.CDS.2045

8. S malate NAD plus oxidoreductase decarboxylating, EC 1.1.1.38, 1.1.1.39
   Nicotinamide adenine dinucleotide + L-Malate → CO2 + Pyruvate + Nicotinamide adenine dinucleotide - reduced  (cytosol)
   Genes: Lelliottia_amnigena_S28_bc28__testmultiplegenomes.RAST.CDS.4697

9. Lactate NAD plus oxidoreductase, EC 1.1.1.28
   Nicotinamide adenine dinucleotide + D-Lactate ⇌ H+ + Pyruvate + Nicotinamide adenine dinucleotide - reduced  (cytosol)
   Genes: Lelliottia_amnigena_S28_bc28__testmultiplegenomes.RAST.CDS.134 or Lelliottia_amnigena_S28_bc28__testmultiplegenomes.RAST.CDS.3893

10. S Malate NADP plus oxidoreductaseoxaloacetate decarboxylating, EC 1.1.1.40
   Nicotinamide adenine dinucleotide phosphate + L-Malate → CO2 + Pyruvate + Nicotinamide adenine dinucleotide phosphate - reduced  (cytosol)
   Genes: Lelliottia_amnigena_S28_bc28__testmultiplegenomes.RAST.CDS.3668

11. S Malate acceptor oxidoreductase, EC 1.1.5.4
   H+ + Flavin adenine dinucleotide oxidized + L-Malate ⇌ Oxaloacetate + Flavin adenine dinucleotide reduced  (cytosol)
   Genes: Lelliottia_amnigena_S28_bc28__testmultiplegenomes.RAST.CDS.3832

12. S Lactoylglutathione hydrolase, EC 3.1.2.6
   H2O + lgt_S → H+ + Reduced glutathione + D-Lactate  (cytosol)
   Genes: Lelliottia_amnigena_S28_bc28__testmultiplegenomes.RAST.CDS.1456

13. S Lactoylglutathione methylglyoxal lyase isomerizing, EC 4.4.1.5
   lgt_S ⇌ Reduced glutathione + Methylglyoxal  (cytosol)
   Genes: Lelliottia_amnigena_S28_bc28__testmultiplegenomes.RAST.CDS.380

Genes: Lelliottia_amnigena_S28_bc28__testmultiplegenomes.RAST.CDS.2145, Lelliottia_amnigena_S28_bc28__testmultiplegenomes.RAST.CDS.442, Lelliottia_amnigena_S28_bc28__testmultiplegenomes.RAST.CDS.2968, Lelliottia_amnigena_S28_bc28__testmultiplegenomes.RAST.CDS.2969, Lelliottia_amnigena_S28_bc28__testmultiplegenomes.RAST.CDS.909, Lelliottia_amnigena_S28_bc28__testmultiplegenomes.RAST.CDS.822, Lelliottia_amnigena_S28_bc28__testmultiplegenomes.RAST.CDS.821, Lelliottia_amnigena_S28_bc28__testmultiplegenomes.RAST.CDS.4697, Lelliottia_amnigena_S28_bc28__testmultiplegenomes.RAST.CDS.3668, Lelliottia_amnigena_S28_bc28__testmultiplegenomes.RAST.CDS.3376, Lelliottia_amnigena_S28_bc28__testmultiplegenomes.RAST.CDS.751, Lelliottia_amnigena_S28_bc28__testmultiplegenomes.RAST.CDS.2444, Lelliottia_amnigena_S28_bc28__testmultiplegenomes.RAST.CDS.2045, Lelliottia_amnigena_S28_bc28__testmultiplegenomes.RAST.CDS.134, Lelliottia_amnigena_S28_bc28__testmultiplegenomes.RAST.CDS.3893, Lelliottia_amnigena_S28_bc28__testmultiplegenomes.RAST.CDS.3832, Lelliottia_amnigena_S28_bc28__testmultiplegenomes.RAST.CDS.2395, Lelliottia_amnigena_S28_bc28__testmultiplegenomes.RAST.CDS.110, Lelliottia_amnigena_S28_bc28__testmultiplegenomes.RAST.CDS.111, Lelliottia_amnigena_S28_bc28__testmultiplegenomes.RAST.CDS.2129, Lelliottia_amnigena_S28_bc28__testmultiplegenomes.RAST.CDS.1456, Lelliottia_amnigena_S28_bc28__testmultiplegenomes.RAST.CDS.380

Subsystem: Pyruvate metabolism